Tetrahydrofolate biosynthesis in Jeotgalibacillus campisalis

Class: Cofactor biosynthesis. Proteins placed by automatic annotation (unreviewed entries).

Sub-pathway: 2-amino-4-hydroxy-6-hydroxymethyl-7,8-dihydropteridine diphosphate from 7,8-dihydroneopterin triphosphate
Step 3 of 4: dihydroneopterin aldolase (EC 4.1.2.25). Genes: KR50_06100 (A0A0C2VU89)
  7,8-dihydroneopterin = 6-hydroxymethyl-7,8-dihydropterin + glycolaldehyde [RHEA:10540]
Step 4 of 4: 2-amino-4-hydroxy-6-hydroxymethyldihydropteridine diphosphokinase (EC 2.7.6.3). Genes: KR50_06110 (A0A0C2W8W9)
  6-hydroxymethyl-7,8-dihydropterin + ATP = (7,8-dihydropterin-6-yl)methyl diphosphate + AMP + H(+) [RHEA:11412]

Sub-pathway: 7,8-dihydrofolate from 2-amino-4-hydroxy-6-hydroxymethyl-7,8-dihydropteridine diphosphate and 4-aminobenzoate
Step 1 of 2: dihydropteroate synthase (EC 2.5.1.15). Genes: KR50_06090 (A0A0C2W7B7)
  (7,8-dihydropterin-6-yl)methyl diphosphate + 4-aminobenzoate = 7,8-dihydropteroate + diphosphate [RHEA:19949]

Sub-pathway: 5,6,7,8-tetrahydrofolate from 7,8-dihydrofolate
Step 1 of 1: dihydrofolate reductase (EC 1.5.1.3). Genes: KR50_21560 (A0A0C2S1T4)
  (6S)-5,6,7,8-tetrahydrofolate + NADP(+) = 7,8-dihydrofolate + NADPH + H(+) [RHEA:15009]
